# DNA damage response > DNA repair polymerase activities

Organism: Oryza sativa ssp. indica
Source: MapMan bin assignment (PLAZA 5.0)

DNA damage response > DNA repair polymerase activities > DNA polymerase eta (POLH) (1):
OsR498G0102025100.01

DNA damage response > DNA repair polymerase activities > DNA polymerase theta (TEB) (1):
OsR498G1221348100.01

DNA damage response > DNA repair polymerase activities > DNA polymerase kappa (POLK) (1):
OsR498G0306562700.01

DNA damage response > DNA repair polymerase activities > DNA polymerase lambda (POLL) (1):
- OsR498G0611964000.01

DNA damage response > DNA repair polymerase activities > DNA polymerase (REV1) (1):
- OsR498G0613218600.01

DNA damage response > DNA repair polymerase activities > DNA polymerase zeta heterodimer (1):
OsR498G0714925500.01

Identifier: 14.2
Parent bin: DNA damage response
Child terms with annotated genes: DNA damage response > DNA repair polymerase activities > DNA polymerase eta (POLH) (1); DNA damage response > DNA repair polymerase activities > DNA polymerase theta (TEB) (1); DNA damage response > DNA repair polymerase activities > DNA polymerase kappa (POLK) (1); DNA damage response > DNA repair polymerase activities > DNA polymerase lambda (POLL) (1); DNA damage response > DNA repair polymerase activities > DNA polymerase (REV1) (1); DNA damage response > DNA repair polymerase activities > DNA polymerase zeta heterodimer (1)
